MapMan bin: Cellular respiration > oxidative phosphorylation > cytochrome c reductase complex > component cytochrome b
Species: Spirodela polyrhiza
Database: MapMan bin assignment (MapMan store resource 545)
Identifier: 2.4.3.1
Parent bin: Cellular respiration > oxidative phosphorylation > cytochrome c reductase complex

Genes assigned to this bin (1):
- yp_006280937.1
